Nitrogen metabolism in Microbacteriaceae bacterium Alg239 V181
Subsystem of EMBL GEMs Microbacteriaceae bacterium Alg239 V181, a genome-scale metabolic model of Microbacteriaceae bacterium Alg239 V181. It holds 4 reactions and 4 genes.
The model file names no subsystems; reactions are grouped by the subsystem or pathway that their identifiers have in BiGG, VMH, KEGG or MetaCyc, so a group may be only a fragment of its pathway.

- Allantoin + H2O → Allantoate + H+ in the cytosol. Allantoinase (EC 3.5.2.5), encoded by WP_071044352.1.
- CO2 + 5,10-Methylenetetrahydrofolate + NADH + Ammonium → Glycine + NAD+ + 5,6,7,8-Tetrahydrofolate in the cytosol. GLYCL 2 (EC 2.1.2.10), encoded by WP_071042912.1.
- CO2 + H2O ⇌ Carbonic acid in the cytosol. Carboxylic acid dissociation, encoded by WP_083336368.1.
- 2 H+ + H2O + (-)-Ureidoglycolate → CO2 + Glyoxylate + 2 Ammonium in the cytosol. Ureidoglycolate hydrolase (EC 3.5.3.19), encoded by WP_071044353.1.

Genes: WP_071044352.1, WP_071042912.1, WP_083336368.1, WP_071044353.1